Hopanoid biosynthesis in Streptomyces noursei

Class: Secondary metabolite biosynthesis. Proteins placed by automatic annotation (unreviewed entries).

Other members. Genes: AOB60_27510 (A0A2N8PA83)
